Photosynthesis > calvin cycle > ribulose-1,5-bisphosphat carboxylase/oxygenase (RuBisCo) activity > RuBisCo assembly
Ceratophyllum demersum, MapMan bin assignment (PLAZA 5.0)

Identifier: 1.2.1.2
Parent bin: Photosynthesis > calvin cycle > ribulose-1,5-bisphosphat carboxylase/oxygenase (RuBisCo) activity
Child terms with annotated genes: Photosynthesis > calvin cycle > ribulose-1,5-bisphosphat carboxylase/oxygenase (RuBisCo) activity > RuBisCo assembly > CPN60 chaperonin heterodimer (5); Photosynthesis > calvin cycle > ribulose-1,5-bisphosphat carboxylase/oxygenase (RuBisCo) activity > RuBisCo assembly > auxiliary co-chaperone (CPN20) (2); Photosynthesis > calvin cycle > ribulose-1,5-bisphosphat carboxylase/oxygenase (RuBisCo) activity > RuBisCo assembly > auxiliary co-chaperone (CPN10) (2); Photosynthesis > calvin cycle > ribulose-1,5-bisphosphat carboxylase/oxygenase (RuBisCo) activity > RuBisCo assembly > assembly factor (RbcX) (2); Photosynthesis > calvin cycle > ribulose-1,5-bisphosphat carboxylase/oxygenase (RuBisCo) activity > RuBisCo assembly > assembly factor (RAF1) (2); Photosynthesis > calvin cycle > ribulose-1,5-bisphosphat carboxylase/oxygenase (RuBisCo) activity > RuBisCo assembly > assembly factor (BSD2) (2)

Photosynthesis > calvin cycle > ribulose-1,5-bisphosphat carboxylase/oxygenase (RuBisCo) activity > RuBisCo assembly > CPN60 chaperonin heterodimer (5):
CDE01G0828, CDE05G1938, CDE06G0995, CDE08G1067, CDE12G0519

Photosynthesis > calvin cycle > ribulose-1,5-bisphosphat carboxylase/oxygenase (RuBisCo) activity > RuBisCo assembly > auxiliary co-chaperone (CPN20) (2):
- CDE06G0404
- CDE07G1931

Photosynthesis > calvin cycle > ribulose-1,5-bisphosphat carboxylase/oxygenase (RuBisCo) activity > RuBisCo assembly > auxiliary co-chaperone (CPN10) (2):
- CDE04G3246
- CDE12G0168

Photosynthesis > calvin cycle > ribulose-1,5-bisphosphat carboxylase/oxygenase (RuBisCo) activity > RuBisCo assembly > assembly factor (RbcX) (2):
CDE02G1666 CDE07G0375

Photosynthesis > calvin cycle > ribulose-1,5-bisphosphat carboxylase/oxygenase (RuBisCo) activity > RuBisCo assembly > assembly factor (RAF1) (2):
CDE05G0955, CDE08G1514

Photosynthesis > calvin cycle > ribulose-1,5-bisphosphat carboxylase/oxygenase (RuBisCo) activity > RuBisCo assembly > assembly factor (BSD2) (2):
- CDE04G0424
- CDE06G2093
